IMP biosynthesis via salvage pathway in Aspergillus transmontanensis

Class: Purine metabolism. Proteins placed by automatic annotation (unreviewed entries).

Other members. Genes: BDV41DRAFT_584368 (A0A5N6VGE1)
